L-threonine degradation via oxydo-reductase pathway in Vibrio sinaloensis DSM 21326

Class: Amino-acid degradation. Proteins placed by automatic annotation (unreviewed entries).

Sub-pathway: glycine from L-threonine
Step 1 of 2: L-threonine 3-dehydrogenase (EC 1.1.1.103). Genes: tdh (VISI1226_10817, E8MAY5)
  L-threonine + NAD(+) = (2S)-2-amino-3-oxobutanoate + NADH + H(+) [RHEA:13161]
Step 2 of 2: glycine C-acetyltransferase (EC 2.3.1.29). Genes: kbl (VISI1226_10812, E8MAY4)
  glycine + acetyl-CoA = (2S)-2-amino-3-oxobutanoate + CoA [RHEA:20736]
